RNA degradation - Rickettsia felis
KEGG pathway rfe03018
Organism: Rickettsia felis (Prokaryotes > Bacteria > Alphaproteobacteria > Rickettsia)
Projected from a reference pathway through KEGG orthologs, so not all of it need apply to this organism.
Class: Genetic Information Processing > Folding, sorting and degradation

[Genes]
* nudH (RF_1051): (Di)nucleoside polyphosphate hydrolase [K08311; EC 3.6.1.-]
* rne (RF_1025): Ribonuclease E [K08300; EC 3.1.26.12]
* pnp (RF_0721): Polyribonucleotide nucleotidyltransferase [K00962; EC 2.7.7.8]
* RF_0264: ATP-dependent RNA helicase RhlE [K05592; EC 5.6.2.7]
* rho (RF_0765): Transcription termination factor [K03628]
* RF_0676: Conserved hypothetical protein [K12574; EC 3.1.-.-]
* dnaK (RF_1084): DnaK protein [K04043]
* groEL (RF_0409): 60 kDa chaperonin [K04077; EC 5.6.1.7]
* pcnB (RF_0019): Poly(A) polymerase [K00970; EC 2.7.7.19]
